MapMan bin: Multi-process regulation > phosphatidylinositol and inositol phosphate system > biosynthesis > inositol phosphate kinase activities > bifunctional inositol pyrophosphate kinase and phosphatase (VIP)
Species: Setaria italica
Database: MapMan bin assignment (PLAZA 5.0)
Identifier: 27.5.1.5.5
Parent bin: Multi-process regulation > phosphatidylinositol and inositol phosphate system > biosynthesis > inositol phosphate kinase activities

Genes assigned to this bin (2):
- Seita.5G338800
- Seita.9G135000
